EMBL GEMs Eubacterium xylanophilum ATCC 35991: Lipopolysaccharide Biosynthesis / Recycling
Organism: Eubacterium xylanophilum ATCC 35991
16 reactions and 4 genes.
The model file names no subsystems; reactions are grouped by the subsystem or pathway that their identifiers have in BiGG, VMH, KEGG or MetaCyc, so a group may be only a fragment of its pathway.

reaction | equation | compartment | EC | gene rule | PMID
3-deoxy -D-manno-octulosonic -acid 8-phosphate synthase | D-Arabinose 5-phosphate + H2O + Phosphoenolpyruvate => 3-Deoxy-D-manno-octulosonate 8-phosphate + Phosphate | cytosol | 2.5.1.55 | - | -
3-deoxy-manno-octulosonate-8-phosphatase | H2O + 3-Deoxy-D-manno-octulosonate 8-phosphate => 3-Deoxy-D-manno-2-octulosonate + Phosphate | cytosol | 3.1.3.45 | WP_026834610.1 | -
3-deoxy-manno-octulosonate cytidylyltransferase | CTP + 3-Deoxy-D-manno-2-octulosonate => CMP-3-deoxy-D-manno-octulosonate + Diphosphate | cytosol | 2.7.7.38 | WP_026834612.1 | -
3-deoxy-D-manno-octulosonic acid transferase | CMP-3-deoxy-D-manno-octulosonate + 2,3,2'3'-Tetrakis(beta-hydroxymyristoyl)-D-glucosaminyl-1,6-beta-D-glucosamine 1,4'-bisphosphate => CMP + H+ + KDO-lipid IV(A) | cytosol | 2.4.99.12 | - | -
3-deoxy-D-manno-octulosonic acid transferase | CMP-3-deoxy-D-manno-octulosonate + KDO-lipid IV(A) => CMP + H+ + KDO(2)-lipid IV(A) | cytosol | 2.4.99.13 | - | -
Endotoxin Synthesis (lauroyl transferase) | Dodecanoyl-ACP (n-C12:0ACP) + KDO(2)-lipid IV(A) => Acyl carrier protein + KDO(2)-lipid IV(A) with laurate | cytosol | 2.3.1.241 | - | -
UDP-N-acetylglucosamine acyltransferase | (R)-3-Hydroxytetradecanoyl-[acyl-carrier protein] + UDP-N-acetyl-D-glucosamine <=> Acyl carrier protein + UDP-3-O-(3-hydroxytetradecanoyl)-N-acetylglucosamine | cytosol | 2.3.1.129 | - | -
UDP-3-O-acetylglucosamine deacetylase | H2O + UDP-3-O-(3-hydroxytetradecanoyl)-N-acetylglucosamine => Acetate + UDP-3-O-(3-hydroxytetradecanoyl)-D-glucosamine | cytosol | 3.5.1.108 | - | -
UDP-3-O-(3-hydroxymyristoyl)glucosamine acyltransferase | (R)-3-Hydroxytetradecanoyl-[acyl-carrier protein] + UDP-3-O-(3-hydroxytetradecanoyl)-D-glucosamine => Acyl carrier protein + H+ + UDP-2,3-bis(3-hydroxytetradecanoyl)glucosamine | cytosol | 2.3.1.191 | - | -
Lipid A disaccaride synthase | 2,3-Bis(3-hydroxytetradecanoyl)-beta-D-glucosaminyl 1-phosphate + UDP-2,3-bis(3-hydroxytetradecanoyl)glucosamine => H+ + Lipid A Disaccharide + UDP | cytosol | 2.4.1.182 | - | -
Tetraacyldisaccharide 4'kinase | ATP + Lipid A Disaccharide => ADP + H+ + 2,3,2'3'-Tetrakis(beta-hydroxymyristoyl)-D-glucosaminyl-1,6-beta-D-glucosamine 1,4'-bisphosphate | cytosol | 2.7.1.130 | - | -
UDP-sugar hydrolase | H2O + UDP-2,3-bis(3-hydroxytetradecanoyl)glucosamine => 2 H+ + 2,3-Bis(3-hydroxytetradecanoyl)-beta-D-glucosaminyl 1-phosphate + UMP | cytosol | 3.6.1.54 | - | -
Endotoxin Synthesis (myristoyl transferase) | KDO(2)-lipid IV(A) with laurate + Myristoyl-ACP (n-C14:0ACP) => Acyl carrier protein + KDO(2)-lipid (A) | cytosol | 2.3.1.243 | - | -
Lipid A transport via ABC system (periplasm) | ATP [cytosol] + H2O [cytosol] + KDO(2)-lipid (A) [cytosol] => ADP [cytosol] + H+ [cytosol] + Phosphate [cytosol] + KDO(2)-lipid (A) [periplasm] | several | - | WP_026834463.1 or WP_051437653.1 | -
Phosphoethanolamine transferase (c-C16:1) | KDO(2)-lipid (A) + Phosphatidylethanolamine (dihexadec-9enoyl, n-C16:1) => 1,2-Diacyl-sn-glycerol (dihexadec-9-enoyl, n-C16:1) + Phosphoethanolamine KDO(2)-lipid (A) | periplasm | - | - | -
Phosphoethanolamine lipid A transport via vector (periplasm to extracellular) | Phosphoethanolamine KDO(2)-lipid (A) [periplasm] => Phosphoethanolamine KDO(2)-lipid (A) [extracellular space] | several | - | - | -

Genes: WP_026834612.1, WP_026834610.1, WP_026834463.1, WP_051437653.1